Thiamine biosynthesis in Delftia acidovorans SPH-1

Genome GCF_000018665.1 (Betaproteobacteria); 6 of 11 orthologous groups present.

- ThiC, 4-amino-2-methyl-5-hydroxymethylpyrimidine (HMP) synthase ThiC (COG0422; EC 4.1.99.17): DACI_RS11560 (WP_012204233.1, 647 aa)
  5-amino-1-(5-phospho-beta-D-ribosyl)imidazole + S-adenosyl-L-methionine = 4-amino-2-methyl-5-(phosphooxymethyl)pyrimidine + CO + 5'-deoxyadenosine + formate + L-methionine + 3 H(+)
- ThiD, Hydroxymethylpyrimidine/phosphomethylpyrimidine kinase (COG0351; EC 2.7.1.49;EC 2.7.4.7): DACI_RS07885 (WP_012203499.1, 318 aa), DACI_RS16590 (WP_012205132.1, 293 aa)
  4-amino-5-hydroxymethyl-2-methylpyrimidine + ATP = 4-amino-2-methyl-5-(phosphooxymethyl)pyrimidine + ADP + H(+); 4-amino-2-methyl-5-(phosphooxymethyl)pyrimidine + ATP = 4-amino-2-methyl-5-(diphosphooxymethyl)pyrimidine + ADP
- ThiS, Sulfur carrier protein ThiS (COG2104): DACI_RS16580 (WP_012205130.1, 65 aa)
- ThiE, Thiamine monophosphate synthase (COG0352; EC 2.5.1.3): DACI_RS16570 (WP_012205128.1, 307 aa)
  (1) 2-[(2R,5Z)-2-carboxy-4-methylthiazol-5(2H)-ylidene]ethyl phosphate + 4-amino-2-methyl-5-(diphosphooxymethyl)pyrimidine + 2 H(+) = thiamine phosphate + CO2 + diphosphate. (2) 2-(2-carboxy-4-methylthiazol-5-yl)ethyl phosphate + 4-amino-2-methyl-5-(diphosphooxymethyl)pyrimidine + 2 H(+) = thiamine phosphate + CO2 + diphosphate. (3) 4-methyl-5-(2-phosphooxyethyl)-thiazole + 4-amino-2-methyl-5-(diphosphooxymethyl)pyrimidine + H(+) = thiamine phosphate + diphosphate
- ThiG, Thiazole synthase ThiGH, ThiG subunit (COG2022; EC 2.8.1.10): DACI_RS16575 (WP_016446735.1, 269 aa)
  [ThiS sulfur-carrier protein]-C-terminal-Gly-aminoethanethioate + 2-iminoacetate + 1-deoxy-D-xylulose 5-phosphate = [ThiS sulfur-carrier protein]-C-terminal Gly-Gly + 2-[(2R,5Z)-2-carboxy-4-methylthiazol-5(2H)-ylidene]ethyl phosphate + 2 H2O + H(+)
- ThiL, Thiamine monophosphate kinase (COG0611; EC 2.7.4.16): DACI_RS03625 (WP_012202643.1, 321 aa)
  thiamine phosphate + ATP = thiamine diphosphate + ADP
Not found in this genome: ThiI (COG0301), ThiH (COG1060), ThiM (COG2145), ThiN (COG1564), ThiR (COG1992)
